Organism: Oryza sativa Japonica Group
Source: MapMan bin assignment (MapMan store resource 541)

Genes assigned to this bin (1):
- LOC4331505 (uncharacterized LOC4331505)

MapMan bin: Chromatin organisation > nucleosome remodeling > SWI/SNF chromatin remodeling complexes > BAF-type modules > component BRD
Identifier: 12.4.1.2.2
Parent bin: Chromatin organisation > nucleosome remodeling > SWI/SNF chromatin remodeling complexes > BAF-type modules
